Organism: Carpinus fangiana
Source: MapMan bin assignment (PLAZA 5.0)

NADPH-oxidase (7):
Cfa009476, Cfa012255, Cfa006622, Cfa012541, Cfa018686, Cfa019331, Cfa002947

Xanthine dehydrogenase (2):
Cfa009756, Cfa025145

MapMan bin: Redox homeostasis > controlled reactive oxygen generation
Identifier: 10.1
Parent bin: Redox homeostasis
Child terms with annotated genes: Redox homeostasis > controlled reactive oxygen generation > NADPH-oxidase (Rboh) (7); Redox homeostasis > controlled reactive oxygen generation > xanthine dehydrogenase (2)
